Urea cycle in Stappia taiwanensis

Class: Nitrogen metabolism. Proteins placed by automatic annotation (unreviewed entries).

Sub-pathway: L-ornithine and urea from L-arginine
Step 1 of 1: arginase (EC 3.5.3.1). Genes: rocF (H1W37_01165, A0A838XT44)
  L-arginine + H2O = urea + L-ornithine [RHEA:20569]
